Pathway: Teichoic acid biosynthesis - Acinetobacter pittii
KEGG pathway acc00552
Organism: Acinetobacter pittii (Prokaryotes > Bacteria > other Gammaproteobacteria > Acinetobacter)
Genes are placed on KEGG's reference pathway by orthology. The organism may not use every step.
Class: Metabolism > Glycan biosynthesis and metabolism

Teichoic acids (TAs) are a class of cell surface glycopolymers found in the cell wall of Gram-positive bacteria. They are anionic polymers consisting of glycerol phosphate (GroP) or ribitol phosphate (RboP) repeat units linked by phosphodiester bonds. There are two types of teichoic acids: wall teichoic acid (WTA), which is attached to peptidoglycan by a disaccharide linkage unit, and lipoteichoic acid (LTA), which is attached to the plasma membrane by the Glc-DAG anchor. The repat units of both WTA and LTA may further be modified by glycosyl residues and/or D-alanine esters, generating structural variations.

[Reactions]
  di-trans,poly-cis-Undecaprenyl diphosphate => di-trans,poly-cis-Undecaprenyl phosphate. di-trans,poly-cis-Undecaprenyl diphosphate + H2O <=> di-trans,poly-cis-Undecaprenyl phosphate + Orthophosphate (R05627, EC 3.6.1.27). Catalysed by undecaprenyl-diphosphatase: uppP3 (BDGL_002220); undecaprenyl-diphosphatase: pgpB (BDGL_003408), ybjG (BDGL_002415).
  PolyGroP-WTA + UDP-D-glucose => alpha-Glycosylated WTA. n UDP-D-glucose + PolyGroP-WTA <=> n UDP + alpha-Glycosylated WTA (R12862, EC 2.4.1.52). Catalysed by poly(glycerol-phosphate) alpha-glucosyltransferase: tagE (BDGL_000003).

[Compounds on the reference map, across all species]
UDP-N-acetyl-alpha-D-glucosamine; Choline; D-Alanine; CDP-choline; Phosphatidylglycerol; CDP-glycerol; Choline phosphate; 1,2-Diacyl-sn-glycerol; CDP-ribitol; di-trans,poly-cis-Undecaprenyl diphosphate; UDP-2-acetamido-4-dehydro-2,6-dideoxyglucose; di-trans,poly-cis-Undecaprenyl phosphate; N-Acetyl-beta-D-mannosaminyl-(1->4)-N-acetyl-alpha-D-glucosaminyl-diphospho-ditrans,octacis-undecaprenol; UDP-D-glucose; UDP-D-galactose; UDP-N-acetyl-D-glucosamine; UDP-N-acetyl-D-galactosamine; UDP-N-acetyl-D-mannosamine; beta-GlcNAc-P-undecaprenol; N-Acetyl-alpha-D-glucosaminyl-diphospho-ditrans,octacis-undecaprenol; 4-O-[(2R)-1-Glycerophospho]-N-acetyl-beta-D-mannosaminyl-(1->4)-N-acetyl-alpha-D-glucosaminyl-diphospho-ditrans,octacis-undecaprenol; PolyGroP-WTA; alpha-Glycosylated WTA; Und-PP-GlcNAc-ManNAc-GroP-RboP; PolyRboP-WTA; beta-Glycosylated WTA; (Ala)1 (Glc)1 (GlcNAc)1 (Gro)1 (ManNAc)1 (Rib-ol)2 (*)1 (P)3 (PP-Und)1; (GlcNAc)1 (Gro)2 (ManNAc)1 (P)2 (PP-Und)1; (GlcNAc)1 (Gro)2 (ManNAc)1 (Rib-ol)1 (*)1 (P)3 (PP-Und)1; alpha-O-GlcNAcylated WTA; (Ala)1 (GlcNAc)2 (Gro)2 (ManNAc)1 (Rib-ol)1 (*)1 (P)3 (PP-Und)1; beta-O-GlcNAcylated WTA; (Ala)1 (GlcNAc)2 (Gro)2 (ManNAc)1 (Rib-ol)1 (*)1 (P)3 (PP-Und)1; (GlcNAc)2 (Gro)2 (ManNAc)1 (Rib-ol)1 (*)1 (P)3 (PP-Und)1; (Ala)1 (GlcNAc)2 (Gro)2 (ManNAc)1 (Rib-ol)1 (*)1 (P)3 (PP-Und)1; (Ala)1 (Glc)1 (GlcNAc)1 (Gro)2 (ManNAc)1 (*)1 (P)2 (PP-Und)1; beta-Glc-DAG; Glc2-DAG; GroP-Glc2DAG; Polyglycerolphosphate lipoteichoic acid; (DAG)1 (Glc)2 (GlcNAc)1 (Gro)2 (*)1 (P)2; (Ala)1 (DAG)1 (Glc)2 (GlcNAc)1 (Gro)2 (*)1 (P)2; alpha-Glc-DAG; GalGlc-DAG; GroP-Gal-Glc-DAG; Polyglycerolphosphate lipoteichoic acid; Und-P-Gal; (DAG)1 (Gal)2 (Glc)1 (Gro)2 (*)1 (P)2; (Ala)1 (DAG)1 (Gal)2 (Glc)1 (Gro)2 (*)1 (P)2; UDP-AATGal; (FucNAc4N)1 (PP-Und)1; (FucNAc4N)1 (Glc)1 (PP-Und)1; (FucNAc4N)1 (Glc)1 (Rib-ol)1 (P)1 (PP-Und)1; (FucNAc4N)1 (GalNAc)1 (Glc)1 (Rib-ol)1 (P)1 (PP-Und)1; (FucNAc4N)1 (GalNAc)2 (Glc)1 (Rib-ol)1 (P)1 (PP-Und)1; (Cho)1 (FucNAc4N)1 (GalNAc)2 (Glc)1 (Rib-ol)1 (P)2 (PP-Und)1; (Cho)2 (FucNAc4N)1 (GalNAc)2 (Glc)1 (Rib-ol)1 (P)3 (PP-Und)1; (Cho)4 (FucNAc4N)2 (GalNAc)4 (Glc)2 (Rib-ol)2 (*)1 (P)6 (PP-Und)1; (Cho)4 (DAG)1 (FucNAc4N)2 (GalNAc)4 (Glc)3 (Rib-ol)2 (*)1 (P)6

[Related pathways]
  Glycerolipid metabolism; Terpenoid backbone biosynthesis
